One subsystem of EMBL GEMs Sinorhizobium meliloti 1021, a genome-scale metabolic model of Sinorhizobium meliloti 1021: 30 reactions and 38 genes.
The model file names no subsystems; reactions are grouped by the subsystem or pathway that their identifiers have in BiGG, VMH, KEGG or MetaCyc, so a group may be only a fragment of its pathway.

- ATP [cytosol] + H2O [cytosol] + Calcium [extracellular space] -> ADP [cytosol] + Calcium [cytosol] + H+ [cytosol] + Phosphate [cytosol]. Calcium transport via ABC system (EC 3.6.3.8), encoded by NP_435871.1.
- 0.5 O2 + 2 Ferrocytochrome c C42H53FeN8O6S2 -> H2O + 2 Ferricytochrome c in the cytosol. CYO1b, encoded by NP_385010.1 and NP_385011.1 and NP_385014.1 and NP_385015.2.
- 2 H+ [cytosol] + 0.5 O2 [cytosol] + Ubiquinol-8 [cytosol] -> H2O [cytosol] + Ubiquinone-8 [cytosol] + 2 H+ [periplasm]. Cytochrome oxidase bd (ubiquinol-8: 2 protons) (periplasm), encoded by NP_384664.1 and NP_384665.1.
- 2.5 H+ [cytosol] + 0.5 O2 [cytosol] + Ubiquinol-8 [cytosol] -> H2O [cytosol] + Ubiquinone-8 [cytosol] + 2.5 H+ [extracellular space]. Cytochrome oxidase bo3 (ubiquinol-8: 2.5 protons), encoded by NP_437855.1 and NP_437856.1 and NP_437857.1 and YP_002122335.1.
- 4 H+ [cytosol] + 0.5 O2 [cytosol] + Ubiquinol-8 [cytosol] -> H2O [cytosol] + Ubiquinone-8 [cytosol] + 4 H+ [periplasm]. Cytochrome oxidase bo3 (ubiquinol-8: 4 protons) (periplasm), encoded by NP_437855.1 and NP_437856.1 and NP_437857.1 and YP_002122335.1.
- Formate [cytosol] + 3 H+ [cytosol] + Ubiquinone-8 [cytosol] -> CO2 [cytosol] + Ubiquinol-8 [cytosol] + 2 H+ [extracellular space]. Formate dehydrogenase (quinone-8: 2 protons) (EC 1.2.2.1), encoded by NP_435247.1 and NP_435248.1 and NP_435249.1.
- Formate [cytosol] + 3 H+ [cytosol] + Menaquinone 8 [cytosol] -> CO2 [cytosol] + Menaquinol 8 [cytosol] + 2 H+ [extracellular space]. Formate Dehydrogenase (menaquinone-8: 2 protons) (EC 1.2.2.1), encoded by NP_435247.1 and NP_435248.1 and NP_435249.1.
- 2 H+ [cytosol] + Ubiquinone-8 [cytosol] + Formate [periplasm] -> Ubiquinol-8 [cytosol] + CO2 [periplasm] + H+ [periplasm]. Formate dehydrogenase (quinone-8) (periplasm), encoded by (NP_435247.1 and NP_435249.1) or (NP_435248.1 and NP_435249.1) or (NP_435247.1 and NP_435248.1 and NP_435249.1).
- 2 H+ [cytosol] + Ubiquinone-8 [cytosol] + Formate [periplasm] -> CO2 [cytosol] + Ubiquinol-8 [cytosol] + H+ [periplasm]. Formate dehydrogenase (quinone-8) (periplasm) (EC 1.2.2.1), encoded by NP_435247.1 and NP_435248.1 and NP_435249.1.
- 2 H+ [cytosol] + Menaquinone 8 [cytosol] + Formate [periplasm] -> Menaquinol 8 [cytosol] + CO2 [periplasm] + H+ [periplasm]. Formate Dehydrogenase (menaquinone-8) (periplasm), encoded by (NP_435248.1 and NP_435249.1) or (NP_435247.1 and NP_435248.1 and NP_435249.1).
- 2 H+ [cytosol] + Menaquinone 8 [cytosol] + Formate [periplasm] -> CO2 [cytosol] + Menaquinol 8 [cytosol] + H+ [periplasm]. Formate Dehydrogenase (menaquinone-8) (periplasm) (EC 1.2.2.1), encoded by NP_435247.1 and NP_435248.1 and NP_435249.1.
- Glycerol 3-phosphate + Ubiquinone-8 -> Dihydroxyacetone phosphate + Ubiquinol-8 in the cytosol. Glycerol-3-phosphate dehydrogenase (ubiquinone-8), encoded by NP_386338.1.
- Ubiquinone-8 [cytosol] + D-Glucose [extracellular space] + H2O [extracellular space] -> Ubiquinol-8 [cytosol] + D-Gluconate [extracellular space] + H+ [extracellular space]. Glucose dehydrogenase (ubiquinone-8 as acceptor), encoded by NP_385087.1.
- Ubiquinone-8 [cytosol] + D-Glucose [periplasm] + H2O [periplasm] -> Ubiquinol-8 [cytosol] + D-Gluconate [periplasm] + H+ [periplasm]. Glucose dehydrogenase (ubiquinone-8 as acceptor) (periplasm), encoded by NP_385087.1 or NP_436831.1.
- L-Lactate + Ubiquinone-8 -> Pyruvate + Ubiquinol-8 in the cytosol. L-Lactate dehydrogenase (ubiquinone) (EC 1.1.2.3), encoded by NP_384560.1 or NP_437683.1.
- H2O + Pyruvate + Ubiquinone-8 -> Acetate + CO2 + Ubiquinol-8 in the cytosol. Pyruvate oxidase, encoded by NP_436635.1.
- L-Lactate + Menaquinone 8 -> Menaquinol 8 + Pyruvate in the cytosol. L-Lactate dehydrogenase (menaquinone) (EC 1.1.2.3), encoded by NP_384560.1 or NP_437683.1.
- H+ + Menaquinone 8 + NADH -> Menaquinol 8 + NAD+ in the cytosol. NADH dehydrogenase (menaquinone-8 & 0 protons), encoded by NP_386185.1 or NP_436307.1.
- H+ + NADH + Ubiquinone-8 -> NAD+ + Ubiquinol-8 in the cytosol. NADH dehydrogenase (ubiquinone-8 ), encoded by NP_385385.1 or NP_386185.1.
- H+ + NADPH + Ubiquinone-8 -> NADP+ + Ubiquinol-8 in the cytosol. NADPH Quinone Reductase (Ubiquinone-8), encoded by NP_385777.1 or NP_387022.1 or NP_436534.1.
- H+ + Menaquinone 8 + NADPH -> Menaquinol 8 + NADP+ in the cytosol. NADPH Quinone Reductase (Menaquinone-8), encoded by NP_387022.1 or NP_436307.1.
- NAD+ + NADPH -> NADH + NADP+ in the cytosol. NAD transhydrogenase (EC 1.6.1.3), encoded by NP_385835.1 or (NP_386966.1 and NP_386968.1).
- 5 H+ + 3 NADH + Nitrite -> 2 H2O + 3 NAD+ + Ammonium in the cytosol. Nitrite Reductase (NADH) (EC 1.7.1.4), encoded by NP_437649.1 and NP_437650.1.
- H+ + NADPH + Ubiquinone -> NADP+ + Ubiquinol in the cytosol. QRr, encoded by NP_385059.1.
- NADH [cytosol] + NADP+ [cytosol] + 2 H+ [extracellular space] -> 2 H+ [cytosol] + NAD+ [cytosol] + NADPH [cytosol]. NAD(P) transhydrogenase (EC 1.6.1.1), encoded by NP_386966.1 and NP_386968.1.
- NADH [cytosol] + NADP+ [cytosol] + 2 H+ [periplasm] -> 2 H+ [cytosol] + NAD+ [cytosol] + NADPH [cytosol]. NAD(P) transhydrogenase (periplasm) (EC 1.6.1.1), encoded by NP_386966.1 and NP_386968.1.
- H+ + NADPH + Oxidized thioredoxin -> NADP+ + Reduced thioredoxin in the cytosol. Thioredoxin reductase (NADPH) (EC 1.8.1.9), encoded by NP_384139.1 or NP_384466.1 or NP_385673.1 or NP_387340.1 or NP_436286.1 or (NP_384139.1 and NP_385673.1) or (NP_385673.1 and NP_387290.1).
- 2-Demethylmenaquinone 8 + H+ + NADH -> 2-Demethylmenaquinol 8 + NAD+ in the cytosol. NADH dehydrogenase (demethylmenaquinone-8 & 0 protons), encoded by NP_386185.1.
- 2-Demethylmenaquinol 8 [cytosol] + Tetrathionate [periplasm] -> 2-Demethylmenaquinone 8 [cytosol] + 2 H+ [periplasm] + 2 Thiosulfate [periplasm]. Tetrathionate Dehydrogenase Demethylmenaquinol 8 periplasm, no gene assigned.
- 2-Demethylmenaquinone 8 + H+ + NADPH -> 2-Demethylmenaquinol 8 + NADP+ in the cytosol. NADPH Quinone Reductase (2-Demethylmenaquinone-8), encoded by NP_387022.1.

Subsystem: Oxidative Phosphorylation